Glutathione biosynthesis in Amaricoccus macauensis

Class: Sulfur metabolism. Proteins placed by automatic annotation (unreviewed entries).

Sub-pathway: glutathione from L-cysteine and L-glutamate
Step 2 of 2: glutathione synthase (EC 6.3.2.3). Genes: gshB (HNP73_001998, A0A840SS75)
  gamma-L-glutamyl-L-cysteine + glycine + ATP = glutathione + ADP + phosphate + H(+) [RHEA:13557]
